# Carbapenem biosynthesis - Kingella kingae
KEGG pathway kki00332
Organism: Kingella kingae (Prokaryotes > Bacteria > Betaproteobacteria > Kingella)
Projected from a reference pathway through KEGG orthologs, so not all of it need apply to this organism.
Only part of this genome's gene assignments is listed here.
Class: Metabolism > Biosynthesis of other secondary metabolites

Carbapenems are broad-spectrum beta-lactam antibiotics, which are often considered as the antibiotics of last resort. A naturally occurring carbapenem, thienamycin, was first discovered in Streptomyces cattleya. This diagram shows how a simple carbapenem, carbapenem-3-carboxylate, is synthesized from malonyl-CoA and pyrroline-5-carboxylate. For structurally complex carbapenems, such as thienamycin, olivanic acid, epi-thienamycin and carbapenems of the OA-6129 group, uncertainty remains about the mechanism and timing for the inversion of the C-5 carbapenam bridgehead, the desaturation of the C-2/C-3 bond and the attachment of the C-2 and C-6 side chains.

Reactions:
L-Glutamate => L-Glutamyl 5-phosphate. ATP + L-Glutamate <=> ADP + L-Glutamyl 5-phosphate (R00239, EC 2.7.2.11). Catalysed by glutamate 5-kinase: proB (KKKWG1_0541).
L-Glutamyl 5-phosphate => L-Glutamate 5-semialdehyde. L-Glutamate 5-semialdehyde + Orthophosphate + NADP+ <=> L-Glutamyl 5-phosphate + NADPH + H+ (R03313, EC 1.2.1.41). Catalysed by glutamate-5-semialdehyde dehydrogenase: proA (KKKWG1_1310).
